AGORA2 Streptococcus parauberis KRS 02109: Flavonoid, isoflavonoid, and polyphenol metabolism
Organism: Streptococcus parauberis KRS 02109
18 reactions and 16 genes.

reaction | equation | compartment | EC | gene rule | PMID
AMZMT: S-Adenosyl-L-methionine:zymosterol C-methyltransferase | S-Adenosyl-L-methionine + zymosterol ⇌ S-Adenosyl-L-homocysteine + Fecosterol + proton | cytosol | - | SPJ2_RS02250 or WP_003106617.1 | -
CARTNLMT: S-Adenosyl-L-methionine: Cycloartenol Methyltransferase | S-Adenosyl-L-methionine + Cycloartenol ⇌ 24-Methylenecycloartanol + S-Adenosyl-L-homocysteine + proton | cytosol | - | SPJ2_RS02250 or WP_003106617.1 | -
HCCOAHCLT: hydroxycinnamoyl-CoA:anthocyanidin 3,5-diglucoside 5-O-glucoside-6-O-hydroxycinnamoyltransferase | Caffeoyl-CoA + Pelargonidin 3,5-di-beta-D-glucoside ⇌ Coenzyme A + proton + Pelargonidin 3-glucoside 5-caffeoylglucoside | cytosol | - | SPJ2_RS00545 | -
HCCOAHCMLT: hydroxycinnamoyl-CoA:anthocyanidin 3,5-diglucoside 5-O-glucoside-6-O-hydroxycinnamoyltransferase | Caffeoyl-CoA + Delphinidin 3,5-diglucoside ⇌ Coenzyme A + Delphinidin 3-glucoside 5-caffoyl-glucoside + proton | cytosol | - | SPJ2_RS00545 | -
HCCOAHCT: hydroxycinnamoyl-CoA:anthocyanidin 3,5-diglucoside 5-O-glucoside-6-O-hydroxycinnamoyltransferase | 4-coumaroyl-CoA(4-) + Pelargonidin 3,5-di-beta-D-glucoside ⇌ Pelargonidin 3-O-beta-D-glucoside 5-O-(6-coumaroyl-beta-D-glucoside) + Coenzyme A | cytosol | - | SPJ2_RS00545 | -
HCLCOAHCT: hydroxycinnamoyl-CoA:anthocyanidin 3,5-diglucoside 5-O-glucoside-6-O-hydroxycinnamoyltransferase | 4-coumaroyl-CoA(4-) + Delphinidin 3,5-diglucoside ⇌ Delphinidin 3-O-beta-D-glucoside 5-O-(6-coumaroyl-beta-D-glucoside) + Coenzyme A | cytosol | - | SPJ2_RS00545 | -
HCMLCOAHCLT: hydroxycinnamoyl-CoA:anthocyanidin 3,5-diglucoside 5-O-glucoside-6-O-hydroxycinnamoyltransferase | Caffeoyl-CoA + Cyanin ⇌ Cyanidin 3-glucoside 5-caffeoylglucoside + Coenzyme A + proton | cytosol | - | SPJ2_RS00545 | -
HCMLCOAHCT: hydroxycinnamoyl-CoA:anthocyanidin 3,5-diglucoside 5-O-glucoside-6-O-hydroxycinnamoyltransferase | 4-coumaroyl-CoA(4-) + Cyanin ⇌ Cyanidin 3-O-beta-D-glucoside 5-O-(6-coumaroyl-beta-D-glucoside) + Coenzyme A | cytosol | - | SPJ2_RS00545 | -
MBFRLAAH: 4-Methylumbelliferyl-acetate acylhydrolase | 4-Methylumbelliferyl acetate + Water ⇌ Acetate + proton + Hymecromone | cytosol | - | WP_003107122.1 | -
MNDLTOR: (R)-mandelate:NAD+ 2-oxidoreductase | Nicotinamide adenine dinucleotide + (R)-Mandelate ⇌ Benzoylformate + proton + Nicotinamide adenine dinucleotide - reduced | cytosol | - | SPJ2_RS03500 or WP_003106934.1 | -
PCBGT: UDPglucose:cis-p-coumarate beta-D-glucosyltransferase | cis-p-Coumarate + UDPglucose ⇌ 4-O-beta-D-Glucosyl-cis-p-coumarate + proton + UDP | cytosol | - | WP_003105206.1 or SPJ2_RS09130 | -
RCTRNLOR: (R)-(+)-Citronellal:NAD+ Oxidoreductase | Water + Nicotinamide adenine dinucleotide + (R)-(+)-Citronellal ⇌ Citronellate + 2 proton + Nicotinamide adenine dinucleotide - reduced | cytosol | - | SPJ2_RS03500 or WP_003106934.1 | -
SCTRNLOR: (S)-(-)-Citronellal:NAD+ Oxidoreductase | Water + Nicotinamide adenine dinucleotide + (S)-3,7-Dimethyloct-6-enal ⇌ Citronellate + 2 proton + Nicotinamide adenine dinucleotide - reduced | cytosol | - | WP_003106934.1 or SPJ2_RS03500 | -
TMCOR: thiomorpholine-3-carboxylate:NADP+ 5,6-oxidoreductase | Nicotinamide adenine dinucleotide phosphate + Thiomorpholine 3-carboxylate ⇌ 3,4-Dehydrothiomorpholine-3-carboxylate + proton + Nicotinamide adenine dinucleotide phosphate - reduced | cytosol | - | WP_003104239.1 | -
TMRPNCOR: thiomorpholine-3-carboxylate:NAD+ 5,6-oxidoreductase | Nicotinamide adenine dinucleotide + Thiomorpholine 3-carboxylate ⇌ 3,4-Dehydrothiomorpholine-3-carboxylate + proton + Nicotinamide adenine dinucleotide - reduced | cytosol | - | WP_003104239.1 | -
UDPGBGT: UDPglucose:gibberellin 2-O-beta-D-glucosyltransferase | Gibberellin 3 + UDPglucose ⇌ Gibberellin 2-O-beta-D-glucoside + proton + UDP | cytosol | - | WP_003106483.1 | -
VXNTHNNI: violaxanthin-neoxanthin isomerase (epoxide-opening) | Violaxanthin ⇌ Neoxanthin | cytosol | - | WP_003106390.1 or WP_003107579.1 or WP_003106087.1 or SPJ2_RS05050 or WP_003104178.1 or WP_003104859.1 | -
VXTHNNXI: violaxanthin-neoxanthin isomerase (epoxide-opening) | 9-cis-Neoxanthin ⇌ 9-cis-Violaxanthin | cytosol | - | WP_003104178.1 or WP_003104859.1 or WP_003106087.1 or SPJ2_RS05050 or WP_003107579.1 or WP_003106390.1 | -